trehalose biosynthesis I

Organism: Zea mays Ki3
Source: MaizeGDB_E2P2_Ki3 E2P2 pathway table (computationally predicted pathway/genome database)

Identifier: TRESYN-PWY
Synonyms: trehalose biosynthesis
Pathway class: Trehalose Biosynthesis
Linked pathways: α,α-trehalose -> trehalose degradation II (cytosolic)
Evidence in the reference record: experimental

Summary (from the reference record of this pathway):
General Information: α,α-trehalose is a disaccharide widespread among microorganisms and invertebrates [PMID 4377836], where it plays a role in stress protection, particularly with regard to desiccation, freezing, and heat stress [PMID 2256682, 9302019]. Until recently, it was thought that plants did not produce trehalose. However, using GC-MS and NMR analysis, trehalose was shown to be produced in Arabidopsis [PMID 11520870]. In fact, an Arabidopsis mutant with a T-DNA insertion disrupting AtTPS1 is embryo lethal, indicating that trehalose synthesis plays an essential role in plants [PMID 11851922]. The biosynthesis pathway is the same for all species and comprises two steps: the formation of α,α-trehalose 6-phosphate from glucose and glucose 6-phosphate by a trehalose-6-phosphate synthase (TPS) and the conversion of this compound into trehalose by a trehalose-phosphatase (TPP). In Arabidopsis, a large number of genes were shown to be structurally related to both TPSs and TPPs [PMID 11701378], however, only a handful have been shown so far to possess those activities [PMID 11520870].

Reactions in order:
1. UDP-α-D-glucose + D-glucopyranose 6-phosphate => α,α-trehalose 6-phosphate + UDP + H+ (EC 2.4.1.15; TREHALOSE6PSYN-RXN)
   enzyme: alpha,alpha-trehalose-phosphate synthase (UDP-forming), encoded by Zm00029ab009640, Zm00029ab019330, Zm00029ab042120, Zm00029ab043780, Zm00029ab095760, Zm00029ab101670, Zm00029ab118040, Zm00029ab138310, Zm00029ab156420, Zm00029ab156430, Zm00029ab158650, Zm00029ab158660, Zm00029ab174720, Zm00029ab174730, Zm00029ab183110, Zm00029ab185030, Zm00029ab193050, Zm00029ab193060, Zm00029ab198820, Zm00029ab199300, Zm00029ab201760, Zm00029ab215680, Zm00029ab215690, Zm00029ab244940, Zm00029ab250020, Zm00029ab268910, Zm00029ab307030, Zm00029ab327040, Zm00029ab348930, Zm00029ab368640, Zm00029ab377660, Zm00029ab386970
2. α,α-trehalose 6-phosphate + H2O => α,α-trehalose + phosphate (EC 3.1.3.12; TREHALOSEPHOSPHA-RXN)
   enzyme: trehalose-phosphatase, encoded by Zm00029ab009640, Zm00029ab019060, Zm00029ab043640, Zm00029ab043780, Zm00029ab095760, Zm00029ab101410, Zm00029ab101670, Zm00029ab108180, Zm00029ab112950, Zm00029ab126130, Zm00029ab139430, Zm00029ab156430, Zm00029ab158650, Zm00029ab158660, Zm00029ab185030, Zm00029ab198820, Zm00029ab199300, Zm00029ab201000, Zm00029ab250020, Zm00029ab259980, Zm00029ab265740, Zm00029ab268910, Zm00029ab326020, Zm00029ab327040, Zm00029ab343310, Zm00029ab343320, Zm00029ab388500, Zm00029ab408150

Genes (47): Zm00029ab009640, Zm00029ab019330, Zm00029ab042120, Zm00029ab043780, Zm00029ab095760, Zm00029ab101670, Zm00029ab118040, Zm00029ab138310, Zm00029ab156420, Zm00029ab156430, Zm00029ab158650, Zm00029ab158660, Zm00029ab174720, Zm00029ab174730, Zm00029ab183110, Zm00029ab185030, Zm00029ab193050, Zm00029ab193060, Zm00029ab198820, Zm00029ab199300, Zm00029ab201760, Zm00029ab215680, Zm00029ab215690, Zm00029ab244940, Zm00029ab250020, Zm00029ab268910, Zm00029ab307030, Zm00029ab327040, Zm00029ab348930, Zm00029ab368640, Zm00029ab377660, Zm00029ab386970, Zm00029ab019060, Zm00029ab043640, Zm00029ab101410, Zm00029ab108180, Zm00029ab112950, Zm00029ab126130, Zm00029ab139430, Zm00029ab201000, Zm00029ab259980, Zm00029ab265740, Zm00029ab326020, Zm00029ab343310, Zm00029ab343320, Zm00029ab388500, Zm00029ab408150
